# Protein biosynthesis > organelle machinery > plastidial ribosome > small ribosomal subunit proteome > component psRPS6

Organism: Tarenaya hassleriana
Source: MapMan bin assignment (PLAZA 5.0)

Genes assigned to this bin (1):
- THA.LOC104809322

Identifier: 17.7.2.2.6
Parent bin: Protein biosynthesis > organelle machinery > plastidial ribosome > small ribosomal subunit proteome
